# Cell wall organisation > hemicellulose > heteromannan > modification and degradation > endo-beta-1,4-mannanase

Organism: Trifolium pratense
Source: MapMan bin assignment (PLAZA 5.0)

Genes assigned to this bin (12):
TPR.G24302, TPR.G22843, TPR.G2367, TPR.G12414, TPR.G2375, TPR.G20260, TPR.G6472, TPR.G3094, TPR.G3012, TPR.G30723, TPR.G28024, TPR.G1626

Identifier: 21.2.3.2.2
Parent bin: Cell wall organisation > hemicellulose > heteromannan > modification and degradation
